# SDF2L1
Organism: Homo sapiens
Evidence: text mining, prediction, high-throughput screens or automatic expansion of pathway diagrams; not curated as such by hand
Identifier: Q9HCN8
Protein name: Stromal cell-derived factor 2-like protein 1

Text-mined or predicted regulation:
FOS (Protein c-Fos) regulates transcription of SDF2L1 [ENCODE-proximal, PAZAR, DoRothEA confidence D; PMID 20139302]
Transcription factors without a cited paper, each regulates transcription of SDF2L1: ATF3, BCL3, BCLAF1, BDP1, BRF1, BRF2, CCNT2, CTCFL, E2F4, E2F6, ELF1, EP300, FOSL1, GATA1, GATA2, GTF2B, GTF2F1, HDAC2, HMGN3, IRF1, JUN, JUND, MAFK, MAX, MXI1, MYC, NELFE, NFE2, NFYA, NFYB, NR2C2, NRF1, RAD21, SETDB1, SIN3A, SIRT6, SIX5, SMARCA4, SMARCB1, SMC3, SP1, SPI1, SRF, STAT1, STAT2, TAF1, TAL1, TBP, TRIM28, USF2, XRCC4, ZBTB33, ZBTB7A, ZNF263, ZNF274 [ENCODE-proximal]; CTCF, ETS1 [ENCODE-proximal, PAZAR, DoRothEA confidence D]; EGR1, GATA3, TFAP2C [PAZAR, DoRothEA confidence D]; IRF3, KLF13, RFX5, TFDP1 [ReMap, DoRothEA confidence D]; SP2 [ENCODE-proximal, ReMap, DoRothEA confidence D]